Organism: Amycolatopsis acidicola. Proteins placed by automatic annotation (unreviewed entries).

Sub-pathway: 1,4-dihydroxy-2-naphthoate from chorismate
Step 2 of 7: 2-succinyl-5-enolpyruvyl-6-hydroxy-3-cyclohexene-1-carboxylic-acid synthase (EC 2.2.1.9). Genes: menD (FPZ12_038710, A0A5N0UTM1)
  isochorismate + 2-oxoglutarate + H(+) = 5-enolpyruvoyl-6-hydroxy-2-succinyl-cyclohex-3-ene-1-carboxylate + CO2 [RHEA:25593]
Step 4 of 7: o-succinylbenzoate synthase (EC 4.2.1.113). Genes: menC (FPZ12_013250, A0A5N0V721)
  (1R,6R)-6-hydroxy-2-succinyl-cyclohexa-2,4-diene-1-carboxylate = 2-succinylbenzoate + H2O [RHEA:10196]
Step 6 of 7: 1,4-dihydroxy-2-naphthoyl-CoA synthase (EC 4.1.3.36). Genes: menB (FPZ12_038715, A0A5N0US43), menB (FPZ12_020900, A0A5N0V189), menB (FPZ12_007810, A0A5N0VDX3), menB (FPZ12_007730, A0A5N0VID8)
  2-succinylbenzoyl-CoA + H(+) = 1,4-dihydroxy-2-naphthoyl-CoA + H2O [RHEA:26562]

Not placed at a step:
Other members. Genes: menC (FPZ12_009060, A0A5N0VFQ7)

Pathway: 1,4-dihydroxy-2-naphthoate biosynthesis (quinol/quinone metabolism) in Amycolatopsis acidicola.
